Fructose and mannose metabolism in Butyrivibrio hungatei NK4A153
Subsystem of EMBL GEMs Butyrivibrio hungatei NK4A153, a genome-scale metabolic model of Butyrivibrio hungatei NK4A153. It holds 3 reactions and 3 genes.
The model file names no subsystems; reactions are grouped by the subsystem or pathway that their identifiers have in BiGG, VMH, KEGG or MetaCyc, so a group may be only a fragment of its pathway.

1. D Fructose 1 phosphate D glyceraldehyde 3 phosphate lyase, EC 4.1.2.13
   D-Fructose 1-phosphate <=> Dihydroxyacetone phosphate + D-Glyceraldehyde  (cytosol)
   Genes: WP_026656351.1

2. Mannose 1 phosphate guanylyltransferase, EC 2.7.7.13
   GTP + H+ + D-Mannose 1-phosphate => GDP-D-mannose + Diphosphate  (cytosol)
   Genes: WP_027209436.1

3. D sorbitol dehydrogenase  D fructose producing, EC 1.1.1.15
   NAD+ + D-Sorbitol => D-Fructose + H+ + NADH  (cytosol)
   Genes: WP_026667124.1

Genes: WP_026656351.1, WP_027209436.1, WP_026667124.1